Pathway: Arginine and proline metabolism - Klebsiella pasteurii
KEGG pathway kpas00330
Organism: Klebsiella pasteurii (Prokaryotes > Bacteria > Enterobacteria > Klebsiella)
The steps and any description are KEGG's general ones. This genome's genes are matched to them by orthology.
Class: Metabolism > Amino acid metabolism

## GABA biosynthesis, prokaryotes, putrescine => GABA (module M00136, complete in this genome)
1. Putrescine => gamma-L-Glutamylputrescine. ATP + L-Glutamate + Putrescine <=> ADP + Orthophosphate + gamma-L-Glutamylputrescine (R07414, EC 6.3.1.11). Catalysed by gamma-glutamylputrescine synthase: puuA (LUW96_17555).
2. gamma-L-Glutamylputrescine => gamma-Glutamyl-gamma-aminobutyraldehyde. gamma-L-Glutamylputrescine + H2O + Oxygen <=> gamma-Glutamyl-gamma-aminobutyraldehyde + Ammonia + Hydrogen peroxide (R07415, EC 1.4.3.-). Catalysed by gamma-glutamylputrescine oxidase: LUW96_17535.
3. gamma-Glutamyl-gamma-aminobutyraldehyde => 4-(L-gamma-Glutamylamino)butanoate. gamma-Glutamyl-gamma-aminobutyraldehyde + NAD+ + H2O <=> 4-(L-gamma-Glutamylamino)butanoate + NADH + H+ (R07417, EC 1.2.1.99). Catalysed by 4-(gamma-glutamylamino)butanal dehydrogenase: puuC (LUW96_17540), LUW96_25040. Alternatively: gamma-Glutamyl-gamma-aminobutyraldehyde + NADP+ + H2O <=> 4-(L-gamma-Glutamylamino)butanoate + NADPH + H+ (R07418, EC 1.2.1.99). Catalysed by 4-(gamma-glutamylamino)butanal dehydrogenase: puuC, LUW96_25040.
4. 4-(L-gamma-Glutamylamino)butanoate => 4-Aminobutanoate. 4-(L-gamma-Glutamylamino)butanoate + H2O <=> 4-Aminobutanoate + L-Glutamate (R07419, EC 3.5.1.94). Catalysed by gamma-glutamyl-gamma-aminobutyrate hydrolase: puuD (LUW96_17550).

## Arginine succinyltransferase pathway, arginine => glutamate (module M00879, complete in this genome)
1. L-Arginine => N2-Succinyl-L-arginine. Succinyl-CoA + L-Arginine <=> CoA + N2-Succinyl-L-arginine (R00832, EC 2.3.1.109). Catalysed by arginine N-succinyltransferase: astA (LUW96_18515), astA (LUW96_28465).
2. N2-Succinyl-L-arginine => N2-Succinyl-L-ornithine. N2-Succinyl-L-arginine + 2 H2O <=> N2-Succinyl-L-ornithine + CO2 + 2 Ammonia (R04189, EC 3.5.3.23). Catalysed by succinylarginine dihydrolase: astB (LUW96_18525).
3. N2-Succinyl-L-ornithine => N-Succinyl-L-glutamate 5-semialdehyde. N2-Succinyl-L-ornithine + 2-Oxoglutarate <=> N-Succinyl-L-glutamate 5-semialdehyde + L-Glutamate (R04217, EC 2.6.1.81). Catalysed by succinylornithine aminotransferase: LUW96_18510, LUW96_28460.
4. N-Succinyl-L-glutamate 5-semialdehyde => N-Succinyl-L-glutamate. N-Succinyl-L-glutamate 5-semialdehyde + NAD+ + H2O <=> N-Succinyl-L-glutamate + NADH + H+ (R05049, EC 1.2.1.71). Catalysed by succinylglutamic semialdehyde dehydrogenase: astD (LUW96_18520), astD (LUW96_28470).
5. N-Succinyl-L-glutamate => L-Glutamate. N-Succinyl-L-glutamate + H2O <=> L-Glutamate + Succinate (R00411, EC 3.5.1.96). Catalysed by succinylglutamate desuccinylase: astE (LUW96_18530), astE (LUW96_28475).

## Polyamine biosynthesis, arginine => agmatine => putrescine => spermidine (module M00133, complete in this genome)
1. L-Arginine => Agmatine. L-Arginine <=> Agmatine + CO2 (R00566, EC 4.1.1.19). Catalysed by arginine decarboxylase: speA (LUW96_02595).
2. Agmatine => Putrescine. Agmatine + H2O <=> Putrescine + Urea (R01157, EC 3.5.3.11). Catalysed by agmatinase: speB (LUW96_02590).
3. New starting compound: S-Adenosyl-L-methionine => S-Adenosylmethioninamine. S-Adenosyl-L-methionine + H+ <=> S-Adenosylmethioninamine + CO2 (R00178, EC 4.1.1.50). Catalysed by S-adenosylmethionine decarboxylase: speD (LUW96_11360).
4. S-Adenosylmethioninamine + Putrescine => Spermidine. S-Adenosylmethioninamine + Putrescine <=> 5'-Methylthioadenosine + Spermidine (R01920, EC 2.5.1.16). Catalysed by spermidine synthase: speE (LUW96_11365).

## Proline biosynthesis, glutamate => proline (module M00015, complete in this genome)
1. L-Glutamate => L-Glutamyl 5-phosphate. ATP + L-Glutamate <=> ADP + L-Glutamyl 5-phosphate (R00239, EC 2.7.2.11). Catalysed by glutamate 5-kinase: proB (LUW96_12315).
2. L-Glutamyl 5-phosphate => L-Glutamate 5-semialdehyde. L-Glutamate 5-semialdehyde + Orthophosphate + NADP+ <=> L-Glutamyl 5-phosphate + NADPH + H+ (R03313, EC 1.2.1.41). Catalysed by glutamate-5-semialdehyde dehydrogenase: proA (LUW96_12310).
3. L-Glutamate 5-semialdehyde <=> (S)-1-Pyrroline-5-carboxylate. L-Glutamate 5-semialdehyde <=> (S)-1-Pyrroline-5-carboxylate + H2O (R03314). Non-enzymatic.
4. (S)-1-Pyrroline-5-carboxylate <=> L-Proline. L-Proline + NADP+ <=> (S)-1-Pyrroline-5-carboxylate + NADPH + H+ (R01251, EC 1.5.1.2). Catalysed by pyrroline-5-carboxylate reductase: proC (LUW96_12645), LUW96_21680.

## Proline degradation, proline => glutamate (module M00970, complete in this genome)
1. L-Proline => (S)-1-Pyrroline-5-carboxylate. L-Proline + Quinone <=> (S)-1-Pyrroline-5-carboxylate + Hydroquinone (R01253, EC 1.5.5.2). Catalysed by RHH-type transcriptional regulator, proline utilization regulon repressor / proline dehydrogenase / delta 1-pyrroline-5-carboxylate dehydrogenase: putA (LUW96_17640).
2. (S)-1-Pyrroline-5-carboxylate <=> L-Glutamate 5-semialdehyde. L-Glutamate 5-semialdehyde <=> (S)-1-Pyrroline-5-carboxylate + H2O (R03314). Non-enzymatic.
3. L-Glutamate 5-semialdehyde => L-Glutamate. L-Glutamate 5-semialdehyde + NADP+ + H2O <=> L-Glutamate + NADPH + H+ (R13148, EC 1.2.1.88). Catalysed by RHH-type transcriptional regulator, proline utilization regulon repressor / proline dehydrogenase / delta 1-pyrroline-5-carboxylate dehydrogenase: putA.

## Further reactions
- (S)-1-Pyrroline-5-carboxylate <=> L-Proline. L-Proline + NAD+ <=> (S)-1-Pyrroline-5-carboxylate + NADH + H+ (R01248, EC 1.5.1.2). Catalysed by pyrroline-5-carboxylate reductase: proC, LUW96_21680.
- L-Ornithine => Putrescine. L-Ornithine <=> Putrescine + CO2 (R00670, EC 4.1.1.17). Catalysed by ornithine decarboxylase: LUW96_02730.
- 4-Guanidinobutanamide => 4-Guanidinobutanoate. 4-Guanidinobutanamide + H2O <=> 4-Guanidinobutanoate + Ammonia (R03180, EC 3.5.1.4). Catalysed by amidase: LUW96_10065, LUW96_14445, LUW96_21045.
- 4-Guanidinobutanoate <=> 4-Aminobutanoate. 4-Guanidinobutanoate + H2O <=> 4-Aminobutanoate + Urea (R01990, EC 3.5.3.7). Catalysed by guanidinobutyrase: speB (LUW96_00335).
- 4-Aminobutyraldehyde => 4-Aminobutanoate. 4-Aminobutyraldehyde + NAD+ + H2O <=> 4-Aminobutanoate + NADH + H+ (R02549, EC 1.2.1.19). Catalysed by aminobutyraldehyde dehydrogenase: patD (LUW96_20275).
- Putrescine => N-Acetylputrescine. Acetyl-CoA + Putrescine <=> CoA + N-Acetylputrescine (R01154, EC 2.3.1.57). Catalysed by diamine N-acetyltransferase: speG (LUW96_22285).
- Putrescine => 4-Aminobutyraldehyde. Putrescine + 2-Oxoglutarate <=> 4-Aminobutyraldehyde + L-Glutamate (R01155, EC 2.6.1.82). Catalysed by putrescine aminotransferase: ygjG (LUW96_03135).
- Creatinine <=> Creatine. Creatinine + H2O <=> Creatine (R01884, EC 3.5.2.10). Catalysed by creatinine amidohydrolase: LUW96_21475.
- Creatinine => N-Methylhydantoin. Creatinine + H2O <=> N-Methylhydantoin + Ammonia (R02922, EC 3.5.4.21). Catalysed by cytosine/creatinine deaminase: LUW96_04545, codA (LUW96_14745).
- L-Glutamate 5-semialdehyde => L-Glutamate. L-Glutamate 5-semialdehyde + NAD+ + H2O <=> L-Glutamate + NADH + H+ (R00245, EC 1.2.1.88). Catalysed by RHH-type transcriptional regulator, proline utilization regulon repressor / proline dehydrogenase / delta 1-pyrroline-5-carboxylate dehydrogenase: putA.
- (S)-1-Pyrroline-5-carboxylate => L-Glutamate. (S)-1-Pyrroline-5-carboxylate + NAD+ + 2 H2O <=> L-Glutamate + NADH + H+ (R00707, EC 1.2.1.88). Catalysed by RHH-type transcriptional regulator, proline utilization regulon repressor / proline dehydrogenase / delta 1-pyrroline-5-carboxylate dehydrogenase: putA.
- L-1-Pyrroline-3-hydroxy-5-carboxylate => Hydroxyproline. Hydroxyproline + NAD+ <=> L-1-Pyrroline-3-hydroxy-5-carboxylate + NADH + H+ (R03291, EC 1.5.1.2). Catalysed by pyrroline-5-carboxylate reductase: proC, LUW96_21680.
- L-1-Pyrroline-3-hydroxy-5-carboxylate => Hydroxyproline. Hydroxyproline + NADP+ <=> L-1-Pyrroline-3-hydroxy-5-carboxylate + NADPH + H+ (R03293, EC 1.5.1.2). Catalysed by pyrroline-5-carboxylate reductase: proC, LUW96_21680.
- L-4-Hydroxyglutamate semialdehyde => L-erythro-4-Hydroxyglutamate. L-erythro-4-Hydroxyglutamate + NADH + H+ <=> L-4-Hydroxyglutamate semialdehyde + NAD+ + H2O (R05051, EC 1.2.1.88). Catalysed by RHH-type transcriptional regulator, proline utilization regulon repressor / proline dehydrogenase / delta 1-pyrroline-5-carboxylate dehydrogenase: putA.
- L-erythro-4-Hydroxyglutamate => (4R)-4-Hydroxy-2-oxoglutarate. L-erythro-4-Hydroxyglutamate + 2-Oxoglutarate <=> (4R)-4-Hydroxy-2-oxoglutarate + L-Glutamate (R05052, EC 2.6.1.1). Catalysed by aspartate aminotransferase: LUW96_17050; aspartate aminotransferase: LUW96_16830.
- L-1-Pyrroline-3-hydroxy-5-carboxylate => L-erythro-4-Hydroxyglutamate. L-1-Pyrroline-3-hydroxy-5-carboxylate + NAD+ + 2 H2O <=> L-erythro-4-Hydroxyglutamate + NADH + H+ (R04444, EC 1.2.1.88). Catalysed by RHH-type transcriptional regulator, proline utilization regulon repressor / proline dehydrogenase / delta 1-pyrroline-5-carboxylate dehydrogenase: putA.
- L-1-Pyrroline-3-hydroxy-5-carboxylate => L-erythro-4-Hydroxyglutamate. L-1-Pyrroline-3-hydroxy-5-carboxylate + NADP+ + 2 H2O <=> L-erythro-4-Hydroxyglutamate + NADPH + H+ (R04445, EC 1.2.1.88). Catalysed by RHH-type transcriptional regulator, proline utilization regulon repressor / proline dehydrogenase / delta 1-pyrroline-5-carboxylate dehydrogenase: putA.
- L-Ornithine <=> L-Proline. L-Ornithine <=> L-Proline + Ammonia (R00671, EC 4.3.1.12). Catalysed by ornithine cyclodeaminase: LUW96_28450.
- Peptide => L-Proline. Peptide + H2O <=> L-Proline + Peptide (R00135, EC 3.4.11.5). Catalysed by proline iminopeptidase: LUW96_25870.

## Modules complete in this genome
- Polyamine biosynthesis, arginine => agmatine => putrescine => spermidine (M00133)
- GABA biosynthesis, prokaryotes, putrescine => GABA (M00136)
- Proline biosynthesis, glutamate => proline (M00015)
- Arginine succinyltransferase pathway, arginine => glutamate (M00879)
- Proline degradation, proline => glutamate (M00970)
